# Protein processing in endoplasmic reticulum - Malania oleifera
KEGG pathway mof04141
Organism: Malania oleifera (Eukaryotes > Plants > Eudicots > Ximeniaceae)
Genes are placed on KEGG's reference pathway by orthology. The organism may not use every step.
Class: Genetic Information Processing > Folding, sorting and degradation

Genes:
131144607: uncharacterized protein LOC131144607 [K10956]
131151195: uncharacterized protein LOC131151195 [K10956]
131157943: preprotein translocase subunit SCY1, chloroplastic [K10956]
131167129: uncharacterized protein LOC131167129 [K10956]
131159935: protein transport protein Sec61 subunit beta [K09481]
131164319: protein transport protein Sec61 subunit beta-like [K09481]
131145617: protein transport protein Sec61 subunit gamma-like [K07342]
131160587: protein transport protein Sec61 subunit gamma-like [K07342]
131160590: protein transport protein Sec61 subunit gamma [K07342]
131147845: uncharacterized protein LOC131147845 [K12275]
131146396: dnaJ protein ERDJ2A-like [K09540]
131152219: dnaJ protein ERDJ2-like [K09540]
131162234: LOW QUALITY PROTEIN: dolichyl-diphosphooligosaccharide--protein glycosyltransferase subunit 1A [K12666]
131165663: dolichyl-diphosphooligosaccharide--protein glycosyltransferase subunit 1B [K12666]
131154848: dolichyl-diphosphooligosaccharide--protein glycosyltransferase subunit 2 [K12667]
131154602: dolichyl-diphosphooligosaccharide--protein glycosyltransferase subunit DAD1 [K12668]
131155233: dolichyl-diphosphooligosaccharide--protein glycosyltransferase 48 kDa subunit isoform X1 [K12670]
131157714: dolichyl-diphosphooligosaccharide--protein glycosyltransferase subunit STT3A [K07151; EC 2.4.99.18]
131158239: dolichyl-diphosphooligosaccharide--protein glycosyltransferase subunit STT3B [K07151; EC 2.4.99.18]
131153203: probable dolichyl-diphosphooligosaccharide--protein glycosyltransferase subunit 3B [K19478]
131166052: uncharacterized protein LOC131166052 [K26501]
131158214: uncharacterized protein LOC131158214 [K26502]
131161583: uncharacterized protein LOC131161583 isoform X1 [K28202]
131144732: mannosyl-oligosaccharide glucosidase GCS1 [K01228; EC 3.2.1.106]
131151375: heat shock 70 kDa protein 17 [K09486]
131153955: LOW QUALITY PROTEIN: heat shock 70 kDa protein BIP2-like [K09490; EC 5.6.1.10]
131157959: luminal-binding protein [K09490; EC 5.6.1.10]
131155090: dnaJ protein ERDJ3B [K09517]
131168604: dnaJ protein P58IPK homolog [K09523]
